Aldosterone-regulated sodium reabsorption - Pteropus alecto (black flying fox)
KEGG pathway pale04960
Organism: Pteropus alecto (black flying fox) (Eukaryotes > Animals > Mammals > Chiroptera)
Projected from a reference pathway through KEGG orthologs, so not all of it need apply to this organism.
Class: Organismal Systems > Excretory system

Sodium transport across the tight epithelia of Na+ reabsorbing tissues such as the distal part of the kidney nephron and colon is the major factor determining total-body Na+ levels, and thus, long-term blood pressure. Aldosterone plays a major role in sodium and potassium metabolism by binding to epithelial mineralocorticoid receptors (MR) in the renal collecting duct cells localized in the distal nephron, promoting sodium resorption and potassium excretion. Aldosterone enters a target cell and binds MR, which translocates into the nucleus and regulates gene transcription. Activation of MR leads to increased expression of Sgk-1, which phosphorylates Nedd4-2, an ubiquitin-ligase which targets ENAC to proteosomal degradation. Phosphorylated Nedd4-2 dissociates from ENAC, increasing its apical membrane abundance. Activation of MR also leads to increased expression of Na+/K+-ATPase, thus causing a net increase in sodium uptake from the renal filtrate. The specificity of MR for aldosterone is provided by 11beta-HSD2 by the rapid conversion of cortisol to cortisone in renal cortical collecting duct cells. Recently, besides genomic effects mediated by activated MR, rapid aldosterone actions that are independent of translation and transcription have been documented.

Interactions and regulation (reference wiring, genes placed by orthology):
- Cortisol activates NR3C2.
- NR3C2 induces expression of SCNN1A/SCNN1B/SCNN1G, 102891704 [SGK1], KRAS and ATP1A3 group (ATP1A3, ATP1A4, ATP1A1, ATP1B4, ATP1B1, ATP1B2, ATP1B3, FXYD2, 102885125 [ATP1A]).
- 102891704 [SGK1] activates KCNJ1.
- 102891704 [SGK1] inhibits NEDD4L by phosphorylation.
- NEDD4L ubiquitinates SCNN1A/SCNN1B/SCNN1G.
- KRAS indirectly activates PIK3R1 group (PIK3R1, PIK3R2, PIK3CA, PIK3CB, PIK3CD, 102891637 [PIK3R1_2_3]).
- PIK3R1 group activates Phosphatidylinositol-3,4,5-trisphosphate.
- Phosphatidylinositol-3,4,5-trisphosphate activates PDPK1.
- PDPK1 activates 102891704 [SGK1] by phosphorylation.
- Aldosterone activates NR3C2.
- SFN binds NEDD4L.
- 102881117 [INS] activates INSR.
- INSR activates IRS1.
- IRS1 activates PIK3R1 group.
- IGF1 activates INSR.

Genes:
- HSD11B2 (102897175): corticosteroid 11-beta-dehydrogenase isozyme 2 [K00071; EC 1.1.1.-]
- NR3C2 (102897003): mineralocorticoid receptor [K08555]
- SCNN1A (102886174): amiloride-sensitive sodium channel subunit alpha [K04824]
- SCNN1B (102896528): amiloride-sensitive sodium channel subunit beta isoform X2 [K04825]
- SCNN1G (102882214): amiloride-sensitive sodium channel subunit gamma [K04827]
- 102891704: serine/threonine-protein kinase Sgk1 isoform X1 [K13302; EC 2.7.11.1]
- KCNJ1 (102878156): ATP-sensitive inward rectifier potassium channel 1 [K04995]
- NHERF2 (102899004): Na(+)/H(+) exchange regulatory cofactor NHE-RF2 [K13358]
- NEDD4L (102892677): E3 ubiquitin-protein ligase NEDD4-like isoform X5 [K13305; EC 2.3.2.26]
- SFN (102889704): 14-3-3 protein sigma [K06644]
- KRAS (102895590): GTPase KRas isoform X1 [K07827]
- ATP1A3 (102893697): sodium/potassium-transporting ATPase subunit alpha-3 [K01539; EC 7.2.2.13]
- ATP1A4 (102884868): sodium/potassium-transporting ATPase subunit alpha-4 [K01539; EC 7.2.2.13]
- 102885125: sodium/potassium-transporting ATPase subunit alpha-2 [K01539; EC 7.2.2.13]
- ATP1A1 (102888359): sodium/potassium-transporting ATPase subunit alpha-1 [K01539; EC 7.2.2.13]
- ATP1B4 (102891547): protein ATP1B4 isoform X1 [K01540]
- ATP1B1 (102894054): sodium/potassium-transporting ATPase subunit beta-1 [K01540]
- ATP1B2 (102889357): sodium/potassium-transporting ATPase subunit beta-2 [K01540]
- ATP1B3 (102896850): sodium/potassium-transporting ATPase subunit beta-3 [K01540]
- FXYD2 (102891289): sodium/potassium-transporting ATPase subunit gamma isoform X2 [K01538]
- 102881117: insulin [K04526]
- IGF1 (102890331): insulin-like growth factor I isoform X3 [K05459]
- INSR (102879346): insulin receptor [K04527; EC 2.7.10.1]
- IRS1 (102891583): insulin receptor substrate 1 [K16172]
- PIK3R1 (102879163): phosphatidylinositol 3-kinase regulatory subunit alpha isoform X1 [K02649]
- 102891637: phosphoinositide-3-kinase regulatory subunit alpha/beta/delta [K02649]
- PIK3R2 (102879453): phosphatidylinositol 3-kinase regulatory subunit beta [K02649]
- PIK3CA (102889227): phosphatidylinositol 4,5-bisphosphate 3-kinase catalytic subunit alpha isoform [K00922; EC 2.7.1.153]
- PIK3CB (102880320): phosphatidylinositol 4,5-bisphosphate 3-kinase catalytic subunit beta isoform [K00922; EC 2.7.1.153]
- PIK3CD (102889576): LOW QUALITY PROTEIN: phosphatidylinositol 4,5-bisphosphate 3-kinase catalytic subunit delta isoform [K00922; EC 2.7.1.153]
- PDPK1 (102896950): 3-phosphoinositide-dependent protein kinase 1 [K06276; EC 2.7.11.1]
- PRKCA (102887078): protein kinase C alpha type [K02677; EC 2.7.11.13]
- PRKCB (102880663): protein kinase C beta type [K19662; EC 2.7.11.13]
- PRKCG (102888961): protein kinase C gamma type [K19663; EC 2.7.11.13]
- MAPK1 (102895390): mitogen-activated protein kinase 1 [K04371; EC 2.7.11.24]
- MAPK3 (102885749): mitogen-activated protein kinase 3 [K04371; EC 2.7.11.24]

Compounds on the reference map, across all species:
Potassium cation; 3',5'-Cyclic AMP; Cl-; Cortisol; Cortisone; Sodium cation; Aldosterone; Phosphatidylinositol-3,4,5-trisphosphate

Related pathways:
- Steroid hormone biosynthesis; Ubiquitin mediated proteolysis; Tight junction
